Organism: Acinetobacter gandensis. Proteins placed by automatic annotation (unreviewed entries).

Sub-pathway: malonyl-CoA from acetyl-CoA
Step 1 of 1: biotin carboxylase (EC 6.3.4.14). Genes: A9J31_09330 (A0A1A7R8P6)
  N(6)-biotinyl-L-lysyl-[protein] + hydrogencarbonate + ATP = N(6)-carboxybiotinyl-L-lysyl-[protein] + ADP + phosphate + H(+) [RHEA:13501]
Step 1 of 1: acetyl-CoA carboxytransferase (EC 2.1.3.15). Genes: accD (A9J31_10540, A0A1A7R507), accA (A9J31_03050, A0A1A7RAY1)
  N(6)-carboxybiotinyl-L-lysyl-[protein] + acetyl-CoA = N(6)-biotinyl-L-lysyl-[protein] + malonyl-CoA [RHEA:54728]

Pathway: malonyl-CoA biosynthesis (lipid metabolism) in Acinetobacter gandensis.
